Organism: Calamus simplicifolius
Source: MapMan bin assignment (PLAZA 5.0)

Genes assigned to this bin (3):
- CALSI_Maker00001579
- CALSI_Maker00014156
- CALSI_Maker00027589

MapMan bin: Protein homeostasis > proteolysis > metallopeptidase activities > aminopeptidase activities > M18-class aspartyl aminopeptidase (DAP)
Identifier: 19.4.5.6.4
Parent bin: Protein homeostasis > proteolysis > metallopeptidase activities > aminopeptidase activities
